A KEGG organism pathway
Organism: Clostridium gasigenes (Prokaryotes > Bacteria > Clostridia > Clostridium)
Genes are placed on KEGG's reference pathway by orthology. The organism may not use every step.

Reactions
  O-1-Alk-1-enyl-2-acyl-sn-glycero-3-phosphoethanolamine => 1-Alkenyl-2-acylglycerol. O-1-Alk-1-enyl-2-acyl-sn-glycero-3-phosphoethanolamine + H2O <=> 1-Alkenyl-2-acylglycerol + Ethanolamine phosphate (R07381, EC 3.1.4.3). Catalysed by phospholipase C / alpha-toxin: J1C67_02365.
  Acylglycerone phosphate => O-Alkylglycerone phosphate. Acylglycerone phosphate + Long-chain alcohol <=> O-Alkylglycerone phosphate + Long-chain acid anion (R04311, EC 2.5.1.26). Catalysed by alkyldihydroxyacetonephosphate synthase: J1C67_15925.

The pathway described above: Ether lipid metabolism - Clostridium gasigenes
KEGG pathway cgas00565
Class: Metabolism > Lipid metabolism
